A KEGG organism pathway
Organism: Chaetura pelagica (chimney swift) (Eukaryotes > Animals > Birds > other Neoaves)
The steps and any description are KEGG's general ones. This genome's genes are matched to them by orthology.

Reaction sequence 1:
Step 1: alpha-D-Glucose => alpha-D-Glucose 6-phosphate. ATP + alpha-D-Glucose <=> ADP + alpha-D-Glucose 6-phosphate (R01786, EC 2.7.1.1, 2.7.1.2). Catalysed by hexokinase: HKDC1 (104386284), HK1 (104386305), HK2 (104390242), HK3 (104392672); glucokinase: GCK (104391564). Alternatively: alpha-D-Glucose + ADP <=> alpha-D-Glucose 6-phosphate + AMP (R09085, EC 2.7.1.147). Catalysed by ADP-dependent glucokinase: ADPGK (104396127).
Step 2: alpha-D-Glucose 6-phosphate <=> D-Fructose 6-phosphate (R13199, EC 5.3.1.9). Catalysed by glucose-6-phosphate isomerase: GPI (104396390).
Step 3: D-Fructose 6-phosphate => D-Fructose 1,6-bisphosphate. ATP + D-Fructose 6-phosphate <=> ADP + D-Fructose 1,6-bisphosphate (R00756, EC 2.7.1.11). Catalysed by 6-phosphofructokinase 1: PFKP (104397069), PFKL (104397872).
Step 4: D-Fructose 1,6-bisphosphate <=> Glycerone phosphate + D-Glyceraldehyde 3-phosphate (R01068, EC 4.1.2.13). Catalysed by fructose-bisphosphate aldolase, class I: ALDOB (104386255), ALDOC (104386494).
Step 5: Glycerone phosphate <=> D-Glyceraldehyde 3-phosphate. D-Glyceraldehyde 3-phosphate <=> Glycerone phosphate (R01015, EC 5.3.1.1). Catalysed by triosephosphate isomerase (TIM): TPI1 (104389498).
Step 6: D-Glyceraldehyde 3-phosphate <=> 3-Phospho-D-glyceroyl phosphate. D-Glyceraldehyde 3-phosphate + Orthophosphate + NAD+ <=> 3-Phospho-D-glyceroyl phosphate + NADH + H+ (R01061, EC 1.2.1.12). Catalysed by glyceraldehyde 3-phosphate dehydrogenase (phosphorylating): GAPDH (104389602).
Step 7: 3-Phospho-D-glyceroyl phosphate <=> 3-Phospho-D-glycerate. ATP + 3-Phospho-D-glycerate <=> ADP + 3-Phospho-D-glyceroyl phosphate (R01512, EC 2.7.2.3). Catalysed by phosphoglycerate kinase: PGK1 (104388379).
Step 8: 3-Phospho-D-glycerate <=> 2-Phospho-D-glycerate. 2-Phospho-D-glycerate <=> 3-Phospho-D-glycerate (R01518, EC 5.4.2.11). Catalysed by 2,3-bisphosphoglycerate-dependent phosphoglycerate mutase: PGAM1 (104390862); bisphosphoglycerate/phosphoglycerate mutase: 104384749, BPGM (104393436).
Step 9: 2-Phospho-D-glycerate <=> Phosphoenolpyruvate. 2-Phospho-D-glycerate <=> Phosphoenolpyruvate + H2O (R00658, EC 4.2.1.11). Catalysed by enolase 1/2/3: ENO2 (104389482), ENO1 (104395462); enolase 4: ENO4 (104394396).
Step 10: Phosphoenolpyruvate => Pyruvate. ATP + Pyruvate <=> ADP + Phosphoenolpyruvate (R00200, EC 2.7.1.40). Catalysed by pyruvate kinase: PKM (104396107).

Reaction sequence 2:
Step 1: Oxaloacetate => Phosphoenolpyruvate. GTP + Oxaloacetate <=> GDP + Phosphoenolpyruvate + CO2 (R00431, EC 4.1.1.32). Catalysed by phosphoenolpyruvate carboxykinase (GTP): PCK1 (104389616). Alternatively: ITP + Oxaloacetate <=> IDP + Phosphoenolpyruvate + CO2 (R00726, EC 4.1.1.32). Catalysed by phosphoenolpyruvate carboxykinase (GTP): PCK1.
Step 2: Phosphoenolpyruvate <=> 2-Phospho-D-glycerate. Reaction R00658 (ENO2, ENO1, ENO4), as in step 9 of reaction sequence 1.
Step 3: 2-Phospho-D-glycerate <=> 3-Phospho-D-glycerate. Reaction R01518 (PGAM1, 104384749, BPGM), as in step 8 of reaction sequence 1.
Step 4: 3-Phospho-D-glycerate <=> 3-Phospho-D-glyceroyl phosphate. Reaction R01512 (PGK1), as in step 7 of reaction sequence 1.
Step 5: 3-Phospho-D-glyceroyl phosphate <=> D-Glyceraldehyde 3-phosphate. Reaction R01061 (GAPDH), as in step 6 of reaction sequence 1.
Step 6: D-Glyceraldehyde 3-phosphate <=> Glycerone phosphate. Reaction R01015 (TPI1), as in step 5 of reaction sequence 1.
Step 7: Glycerone phosphate + D-Glyceraldehyde 3-phosphate <=> D-Fructose 1,6-bisphosphate. Reaction R01068 (ALDOB, ALDOC), as in step 4 of reaction sequence 1.
Step 8: D-Fructose 1,6-bisphosphate => D-Fructose 6-phosphate. D-Fructose 1,6-bisphosphate + H2O <=> D-Fructose 6-phosphate + Orthophosphate (R00762, EC 3.1.3.11). Catalysed by fructose-1,6-bisphosphatase I: FBP2 (104397255), FBP1 (104397268).

Reaction sequence 3:
Step 1: Pyruvate + Thiamin diphosphate => 2-(alpha-Hydroxyethyl)thiamine diphosphate. Pyruvate + Thiamin diphosphate <=> 2-(alpha-Hydroxyethyl)thiamine diphosphate + CO2 (R00014, EC 1.2.4.1). Catalysed by pyruvate dehydrogenase E1 component subunit alpha: PDHA1 (104388376); pyruvate dehydrogenase E1 component subunit beta: PDHB (104388205).
Step 2: 2-(alpha-Hydroxyethyl)thiamine diphosphate + Enzyme N6-(lipoyl)lysine <=> [Dihydrolipoyllysine-residue acetyltransferase] S-acetyldihydrolipoyllysine + Thiamin diphosphate (R03270, EC 1.2.4.1). Catalysed by pyruvate dehydrogenase E1 component subunit alpha: PDHA1; pyruvate dehydrogenase E1 component subunit beta: PDHB.
Step 3: [Dihydrolipoyllysine-residue acetyltransferase] S-acetyldihydrolipoyllysine <=> Acetyl-CoA + Enzyme N6-(dihydrolipoyl)lysine. Acetyl-CoA + Enzyme N6-(dihydrolipoyl)lysine <=> CoA + [Dihydrolipoyllysine-residue acetyltransferase] S-acetyldihydrolipoyllysine (R02569, EC 2.3.1.12). Catalysed by pyruvate dehydrogenase E2 component (dihydrolipoyllysine-residue acetyltransferase): DLAT (104388547).
Alternative to steps 1-3: Pyruvate => Acetyl-CoA. Pyruvate + CoA + NAD+ <=> Acetyl-CoA + CO2 + NADH + H+ (R00209, EC 1.2.1.104). Catalysed by pyruvate dehydrogenase E1 component subunit alpha: PDHA1; pyruvate dehydrogenase E1 component subunit beta: PDHB; dihydrolipoyl dehydrogenase: DLD (104387982); pyruvate dehydrogenase E2 component (dihydrolipoyllysine-residue acetyltransferase): DLAT.
Step 4: Enzyme N6-(dihydrolipoyl)lysine <=> Enzyme N6-(lipoyl)lysine. Enzyme N6-(dihydrolipoyl)lysine + NAD+ <=> Enzyme N6-(lipoyl)lysine + NADH + H+ (R07618, EC 1.8.1.4). Catalysed by dihydrolipoyl dehydrogenase: DLD.

Further reactions:
alpha-D-Glucose <=> beta-D-Glucose (R01602, EC 5.1.3.3). Catalysed by aldose 1-epimerase: GALM (104398521).
beta-D-Glucose => beta-D-Glucose 6-phosphate. ATP + beta-D-Glucose <=> ADP + beta-D-Glucose 6-phosphate (R01600, EC 2.7.1.1, 2.7.1.2). Catalysed by hexokinase: HKDC1, HK1, HK2, HK3; glucokinase: GCK.
beta-D-Glucose <=> beta-D-Glucose 6-phosphate. beta-D-Glucose + ADP <=> beta-D-Glucose 6-phosphate + AMP (R09086, EC 2.7.1.147). Catalysed by ADP-dependent glucokinase: ADPGK.
alpha-D-Glucose 6-phosphate => alpha-D-Glucose. alpha-D-Glucose 6-phosphate + H2O <=> alpha-D-Glucose + Orthophosphate (R01788, EC 3.1.3.9). Catalysed by glucose-6-phosphatase: G6PC1 (104385646), G6PC3 (104385861), G6PC2 (104387371).
alpha-D-Glucose 6-phosphate <=> beta-D-Glucose 6-phosphate (R02739, EC 5.3.1.9). Catalysed by glucose-6-phosphate isomerase: GPI.
alpha-D-Glucose 6-phosphate <=> beta-D-Fructose 6-phosphate (R02740, EC 5.3.1.9). Catalysed by glucose-6-phosphate isomerase: GPI.
3-Phospho-D-glyceroyl phosphate <=> 2,3-Bisphospho-D-glycerate (R01662, EC 5.4.2.4). Catalysed by bisphosphoglycerate/phosphoglycerate mutase: 104384749, BPGM.
2,3-Bisphospho-D-glycerate <=> 3-Phospho-D-glycerate. 2,3-Bisphospho-D-glycerate + Protein histidine <=> 3-Phospho-D-glycerate + Protein N(tau)-phospho-L-histidine (R01516, EC 5.4.2.11). Catalysed by bisphosphoglycerate/phosphoglycerate mutase: 104384749, BPGM.
2,3-Bisphospho-D-glycerate => 2-Phospho-D-glycerate. 2,3-Bisphospho-D-glycerate + H2O <=> 2-Phospho-D-glycerate + Orthophosphate (R09532, EC 3.1.3.80). Catalysed by multiple inositol-polyphosphate phosphatase / 2,3-bisphosphoglycerate 3-phosphatase: MINPP1 (104397763).
Acetate => Acetyl-CoA. ATP + Acetate + CoA <=> AMP + Diphosphate + Acetyl-CoA (R00235, EC 6.2.1.1). Catalysed by acetyl-CoA synthetase: 104385485, ACSS2 (104389395), ACSS1 (104395322).
Acetaldehyde <=> Acetate. Acetaldehyde + NAD+ + H2O <=> Acetate + NADH + H+ (R00710, EC 1.2.1.3). Catalysed by aldehyde dehydrogenase (NAD+): ALDH2 (104389435), 104398916, 104398975; aldehyde dehydrogenase family 9 member A1: ALDH9A1 (104392904); aldehyde dehydrogenase family 7 member A1: ALDH7A1 (104391245).
Acetaldehyde <=> Acetate. Acetaldehyde + NADP+ + H2O <=> Acetate + NADPH + H+ (R00711, EC 1.2.1.5). Catalysed by aldehyde dehydrogenase (NAD(P)+): ALDH3B1 (104391517), 104391518.
(S)-Lactate <=> Pyruvate. (S)-Lactate + NAD+ <=> Pyruvate + NADH + H+ (R00703, EC 1.1.1.27). Catalysed by L-lactate dehydrogenase: 104386736.
Ethanol <=> Acetaldehyde. Ethanol + NADP+ <=> Acetaldehyde + NADPH + H+ (R00746, EC 1.1.1.2). Catalysed by alcohol dehydrogenase (NADP+): AKR1A1 (104396694).
Ethanol <=> Acetaldehyde. Ethanol + NAD+ <=> Acetaldehyde + NADH + H+ (R00754, EC 1.1.1.1). Catalysed by S-(hydroxymethyl)glutathione dehydrogenase / alcohol dehydrogenase: 104393673; alcohol dehydrogenase 1/7: 104393657, 104393672.
D-Glucose 1-phosphate <=> alpha-D-Glucose 6-phosphate (R00959, EC 5.4.2.2). Catalysed by phosphoglucomutase: PGM1 (104397945); phosphoglucomutase / phosphopentomutase: PGM2 (104396293).

Compounds on the reference map, across all species:
Pyruvate; Acetyl-CoA; D-Glucose; Acetate; Oxaloacetate; Thiamin diphosphate; Phosphoenolpyruvate; Acetaldehyde; D-Fructose 6-phosphate; D-Glucose 1-phosphate; Glycerone phosphate; D-Glyceraldehyde 3-phosphate; (S)-Lactate; 3-Phospho-D-glycerate; beta-D-Glucose; 3-Phospho-D-glyceroyl phosphate; alpha-D-Glucose; D-Fructose 1,6-bisphosphate; Ethanol; 2-Phospho-D-glycerate; alpha-D-Glucose 6-phosphate; 2,3-Bisphospho-D-glycerate; beta-D-Glucose 6-phosphate; Salicin; 2-(alpha-Hydroxyethyl)thiamine diphosphate; Arbutin; Arbutin 6-phosphate; Salicin 6-phosphate; Enzyme N6-(lipoyl)lysine; Enzyme N6-(dihydrolipoyl)lysine; [Dihydrolipoyllysine-residue acetyltransferase] S-acetyldihydrolipoyllysine

The pathway described above: Glycolysis / Gluconeogenesis - Chaetura pelagica (chimney swift)
KEGG pathway cpea00010
Class: Metabolism > Carbohydrate metabolism

Glycolysis is the process of converting glucose into pyruvate and generating small amounts of ATP (energy) and NADH (reducing power). It is a central pathway that produces important precursor metabolites: six-carbon compounds of glucose-6P and fructose-6P and three-carbon compounds of glycerone-P, glyceraldehyde-3P, glycerate-3P, phosphoenolpyruvate, and pyruvate. Acetyl-CoA, another important precursor metabolite, is produced by oxidative decarboxylation of pyruvate. When the enzyme genes of this pathway are examined in completely sequenced genomes, the reaction steps of three-carbon compounds from glycerone-P to pyruvate form a conserved core module, which is found in almost all organisms and which sometimes contains operon structures in bacterial genomes. Gluconeogenesis is a synthesis pathway of glucose from noncarbohydrate precursors. It is essentially a reversal of glycolysis with minor variations of alternative paths.

Modules complete in this genome:
Glycolysis, core module involving three-carbon compounds (M00002)
Gluconeogenesis, oxaloacetate => fructose-6P (M00003)
Glycolysis (Embden-Meyerhof pathway), glucose => pyruvate (M00001)
Pyruvate oxidation, pyruvate => acetyl-CoA (M00307)

Related pathways:
Citrate cycle (TCA cycle); Pentose phosphate pathway; Starch and sucrose metabolism; Pyruvate metabolism; Propanoate metabolism
